Organism: Oceanipulchritudo coccoides. Proteins placed by automatic annotation (unreviewed entries).

Member: phosphatidylglycerol--prolipoprotein diacylglyceryl transferase (EC 2.5.1.145). Genes: lgt (G0Q06_05480, A0A6B2M271)
  L-cysteinyl-[prolipoprotein] + a 1,2-diacyl-sn-glycero-3-phospho-(1'-sn-glycerol) = an S-1,2-diacyl-sn-glyceryl-L-cysteinyl-[prolipoprotein] + sn-glycerol 1-phosphate + H(+) [RHEA:56712]

Pathway: lipoprotein biosynthesis (diacylglyceryl transfer) (protein modification) in Oceanipulchritudo coccoides.
